Pathway: Autophagy - animal - Scleropages formosus (Asian bonytongue)
KEGG pathway sfm04140
Organism: Scleropages formosus (Asian bonytongue) (Eukaryotes > Animals > Fishes > other Teleostei)
Derived from the reference map by orthology, which does not show that the pathway is active here.
Class: Cellular Processes > Transport and catabolism

[Interactions and regulation (reference wiring, genes placed by orthology)]
The complex of igf1ra/108941092 [IGF1R] + ins activates irs1.
The complex of igf1ra/108941092 [IGF1R] + ins indirectly activates hrasb group (hrasb, hrasa, kras, nras, rras2, rras, 108933921 [KRAS], 108941738 [KRAS], 114909046 [KRAS], 108941969 [MRAS], 108934552 [RRAS2]).
irs1 activates pik3cb group (pik3cb, pik3cd, pik3ca, pik3r1, 108921677 [PIK3CA_B_D], 108923074 [PIK3CA_B_D], 108930594 [PIK3R1_2_3], 108935188 [PIK3R1_2_3], 108935510 [PIK3R1_2_3], 108938124 [PIK3R1_2_3]).
pik3cb group activates Phosphatidylinositol-3,4,5-trisphosphate by phosphorylation.
Phosphatidylinositol-3,4,5-trisphosphate activates pdpk1.
pdpk1 activates akt1 group (akt1, akt2, akt3a, 108921701 [AKT]) by phosphorylation.
akt1 group inhibits the complex of tsc2 + tsc1a/108922678 [TSC1] by phosphorylation.
The complex of tsc2 + tsc1a/108922678 [TSC1] inhibits rheb/108918197 [RHEB].
rheb/108918197 [RHEB] activates the complex of rptor + deptor + mtor + akt1s1 + mlst8.
The complex of rptor + deptor + mtor + akt1s1 + mlst8 activates igbp1 and rps6kb1a/108929977 [RPS6KB]/108938263 [RPS6KB].
The complex of rptor + deptor + mtor + akt1s1 + mlst8 inhibits ulk1/ulk2/108921163 [ULK2] and 108929082 [ATG13]/108940917 [ATG13] by phosphorylation.
rps6kb1a/108929977 [RPS6KB]/108938263 [RPS6KB] indirectly inhibits irs1.
igbp1 activates ppp2cb group (ppp2cb, 108929745 [PPP2C], 108934452 [PPP2C], 108938118 [PPP2C]).
ppp2cb group inhibits ulk1/ulk2/108921163 [ULK2] by dephosphorylation.
ulk1/ulk2/108921163 [ULK2] activates atg2a/atg2b, rb1cc1, 108929082 [ATG13]/108940917 [ATG13], becn1, ambra1b and 108926127 [SMCR8]/108941779 [SMCR8] by phosphorylation.
ulk1/ulk2/108921163 [ULK2] activates atg14.
ulk1/ulk2/108921163 [ULK2] binds atg101.
108929082 [ATG13]/108940917 [ATG13] activates atg9a/atg9b, atg14 and vmp1.
108929082 [ATG13]/108940917 [ATG13] binds rb1cc1 and atg101.
rb1cc1 activates atg16l2/108926822 [ATG16L1]/114909505 [ATG16L1].
vmp1 activates becn1.
becn1 activates nrbf2b and pik3c3.
nrbf2b activates pik3c3.
pik3c3 activates 1-Phosphatidyl-D-myo-inositol by phosphorylation.
atg14 activates nrbf2b.
atg14 binds becn1.
atg2a/atg2b binds wipi1 group (wipi1, wdr45, wdr45b, 108922570 [WIPI1_2], 108927193 [WIPI1_2]).
wipi1 group activates atg16l2/108926822 [ATG16L1]/114909505 [ATG16L1].
ambra1b activates becn1 by phosphorylation.
ambra1b activates traf6/108934700 [TRAF6].
traf6/108934700 [TRAF6] activates ulk1/ulk2/108921163 [ULK2] by ubiquitination.
hrasb group indirectly activates pdpk1.
hrasb group activates raf1a/raf1b.
raf1a/raf1b activates map2k1/map2k2a/map2k2 by phosphorylation.
map2k1/map2k2a/map2k2 activates mapk1/mapk3/108933025 [ERK] by phosphorylation.
mapk1/mapk3/108933025 [ERK] activates the complex of tsc2 + tsc1a/108922678 [TSC1] by phosphorylation.
ptenb/108932873 [PTEN] inhibits Phosphatidylinositol-3,4,5-trisphosphate by dephosphorylation.
deptor inhibits mtor.
The complex of tbk1 + tank activates 108926127 [SMCR8]/108941779 [SMCR8] by phosphorylation.
The complex of c9orf72 + wdr41 + 108926127 [SMCR8]/108941779 [SMCR8] activates 108921315 [RAB8A] group (108921315 [RAB8A], 108930587 [RAB8A], 108922825 [RAB39B], 108934078 [RAB39B]).
108921315 [RAB8A] group binds GDP.
108921315 [RAB8A] group binds GTP.
108921315 [RAB8A] group activates sqstm1.
rab1ba/108927106 [RAB1A]/108933702 [RAB1A] activates c9orf72.
c9orf72 binds ulk1/ulk2/108921163 [ULK2], 108929082 [ATG13]/108940917 [ATG13] and rb1cc1.
hif1aa/hif1al indirectly activates ddit4 and bnip3/108938622 [BNIP3].
bnip3/108938622 [BNIP3] inhibits rheb/108918197 [RHEB] and the complex of bcl2a/108937589 [BCL2] + bcl2l1.
The complex of bcl2a/108937589 [BCL2] + bcl2l1 inhibits becn1.
ddit4 activates the complex of tsc2 + tsc1a/108922678 [TSC1].
108923432 [PRKCD]/108936999 [PRKCD] activates mapk8a group (mapk8a, mapk8b, mapk10, mapk9, 108934371 [JNK]).
mapk8a group inhibits the complex of bcl2a/108937589 [BCL2] + bcl2l1 by phosphorylation.
The complex of rraga + rragca/rragd activates the complex of rptor + deptor + mtor + akt1s1 + mlst8.
mlst8 binds mtor.
stk11/108919871 [STK11] activates prkaa2/prkaa1 by phosphorylation.
prkaa2/prkaa1 activates the complex of tsc2 + tsc1a/108922678 [TSC1] by phosphorylation.
prkaa2/prkaa1 inhibits rptor by phosphorylation.
rptor binds mtor.
camkk2 activates prkaa2/prkaa1 by phosphorylation.
map3k7 activates prkaa2/prkaa1 by phosphorylation.
prkacba group (prkacba, prkacbb, prkacaa, 108919757 [PKA]) inhibits prkaa2/prkaa1, ulk1/ulk2/108921163 [ULK2], 108929082 [ATG13]/108940917 [ATG13] and gabarapa group (gabarapa, gabarapb, gabarapl2, map1lc3cl, map1lc3b, map1lc3a, map1lc3c, 108924838 [GABARAP], 108927145 [MAP1LC]) by phosphorylation.
prkacba group activates akt1s1 by phosphorylation.
akt1s1 inhibits mtor and rptor.
itpr1b/108936961 [ITPR1] inhibits becn1.
tp53inp2b/108937815 [TP53INP2] activates vmp1 and gabarapa group.
stx17 activates atg14.
supt20h activates atg9a/atg9b.
sh3glb1a/sh3glb1b activates uvrag and atg9a/atg9b.
uvrag indirectly inhibits atg14.
uvrag activates rubcn/108940479 [RUBCN] and becn1.
rubcn/108940479 [RUBCN] indirectly inhibits pik3c3.
ern2/ern1 indirectly activates mapk8a group.
eif2ak3 activates eif2s1a/eif2s1b by phosphorylation.
eif2ak4 activates eif2s1a/eif2s1b by phosphorylation.
dapk3 group (dapk3, dapk1, dapk2, 108925073 [DAPK], 108925973 [DAPK], 108931746 [DAPK]) activates becn1 by phosphorylation.
badb inhibits the complex of bcl2a/108937589 [BCL2] + bcl2l1.
hmgb1a/hmgb1b activates becn1.
pik3r4 activates pik3c3.
mtmr4/mtmr3/108932977 [MTMR3_4] inhibits 1-Phosphatidyl-1D-myo-inositol 3-phosphate by dephosphorylation.
1-Phosphatidyl-1D-myo-inositol 3-phosphate activates wipi1 group and zfyve1/108928613 [ZFYVE1].
mtmr14 inhibits 1-Phosphatidyl-1D-myo-inositol 3-phosphate by dephosphorylation.
atg7 activates atg12 and gabarapa group.
atg12 binds atg5.
atg10 activates atg12.
atg16l2/108926822 [ATG16L1]/114909505 [ATG16L1] binds the complex of atg5 + atg12.
rab33b/rab33ba/108920462 [RAB33B] activates atg16l2/108926822 [ATG16L1]/114909505 [ATG16L1].
The complex of atg12 + atg5 + atg16l2/108926822 [ATG16L1]/114909505 [ATG16L1] activates atg3.
The complex of atg12 + atg5 + atg16l2/108926822 [ATG16L1]/114909505 [ATG16L1] indirectly activates gabarapa group.
atg3 activates gabarapa group.
prkcq/108935967 [PRKCQ] indirectly activates gabarapa group.
atg4b group (atg4b, atg4a, atg4c, atg4da) activates gabarapa group.
cflara inhibits atg3.
Phosphatidylethanolamine binds gabarapa group.
gabarapa group binds sqstm1 group (sqstm1, nbr1, calcoco2, tax1bp1b, tax1bp1a, wdfy3, 108941751 [NBR1], 108931960 [OPTN]).
sqstm1 group binds uba52 group (uba52, rps27a, ubc, ubb).
stx17 binds snap29.
snap29 binds vamp8/108929934 [VAMP8].
108934883 [YKT6]/108940303 [YKT6] binds snap29.
snap29 binds stx7l.
gabarapa group binds epg5, plekhm1, vps11 group (vps11, vps16, vps18, vps33a, vps39, vps41), birc6 and gorasp2/gorasp1a.
epg5 binds rab7b group (rab7b, rab7a, 108918373 [RAB7A], 108923401 [RAB7A], 108923564 [RAB7A], 108931230 [RAB7B]).
gorasp2/gorasp1a binds lamp2/lamp1a/108931031 [LAMP1_2].
vps11 group binds rab7b group.
plekhm1 binds rab7b group.

[Genes]
pik3c3 (108932928): phosphatidylinositol 3-kinase catalytic subunit type 3 isoform X1 [K00914; EC 2.7.1.137]
108921677: phosphatidylinositol 4,5-bisphosphate 3-kinase catalytic subunit alpha isoform [K00922; EC 2.7.1.153]
108923074: phosphatidylinositol 4,5-bisphosphate 3-kinase catalytic subunit alpha isoform-like isoform X1 [K00922; EC 2.7.1.153]
pik3cb (108932407): phosphatidylinositol 4,5-bisphosphate 3-kinase catalytic subunit beta isoform [K00922; EC 2.7.1.153]
pik3cd (108933929): phosphatidylinositol 4,5-bisphosphate 3-kinase catalytic subunit delta isoform isoform X1 [K00922; EC 2.7.1.153]
pik3ca (108937366): phosphatidylinositol 4,5-bisphosphate 3-kinase catalytic subunit alpha isoform [K00922; EC 2.7.1.153]
108932873: phosphatidylinositol 3,4,5-trisphosphate 3-phosphatase and dual-specificity protein phosphatase PTEN [K01110; EC 3.1.3.16, 3.1.3.48, 3.1.3.67]
ptenb (108939683): phosphatidylinositol 3,4,5-trisphosphate 3-phosphatase and dual-specificity protein phosphatase PTEN isoform X1 [K01110; EC 3.1.3.16, 3.1.3.48, 3.1.3.67]
108921214: cathepsin B-like [K01363; EC 3.4.22.1]
108923063: LOW QUALITY PROTEIN: cathepsin B-like [K01363; EC 3.4.22.1]
ctsb (108924141): cathepsin B [K01363; EC 3.4.22.1]
ctsl.1 (108923236): cathepsin L1-like [K01365; EC 3.4.22.15]
108925074: cathepsin L1-like [K01365; EC 3.4.22.15]
cts12 (108931640): cathepsin L1-like [K01365; EC 3.4.22.15]
ctsla (108938648): cathepsin L1-like isoform X1 [K01365; EC 3.4.22.15]
napsa (108928864): cathepsin D-like [K01379; EC 3.4.23.5]
108930663: cathepsin D-like [K01379; EC 3.4.23.5]
108934581: cathepsin D-like [K01379; EC 3.4.23.5]
108942262: cathepsin D-like [K01379; EC 3.4.23.5]
badb (108925227): bcl2-associated agonist of cell death [K02158]
bcl2a (108931633): apoptosis regulator Bcl-2 [K02161]
108937589: apoptosis regulator Bcl-2 [K02161]
pik3r1 (108929926): phosphatidylinositol 3-kinase regulatory subunit alpha isoform X1 [K02649]
108930594: phosphatidylinositol 3-kinase regulatory subunit gamma isoform X1 [K02649]
108935188: phosphatidylinositol 3-kinase regulatory subunit gamma-like isoform X1 [K02649]
108935510: phosphatidylinositol 3-kinase regulatory subunit gamma isoform X2 [K02649]
108938124: phosphatidylinositol 3-kinase regulatory subunit alpha-like isoform X1 [K02649]
hrasb (108934636): GTPase HRas isoform X1 [K02833]
hrasa (108942359): GTPase HRas [K02833]
uba52 (108930601): ubiquitin-60S ribosomal protein L40 [K02927]
rps27a (108932884): ubiquitin-40S ribosomal protein S27a [K02977]
108934700: TNF receptor-associated factor 6-like isoform X1 [K03175; EC 2.3.2.27]
traf6 (108942315): TNF receptor-associated factor 6 [K03175; EC 2.3.2.27]
eif2s1a (108921092): eukaryotic translation initiation factor 2 subunit 1 [K03237]
eif2s1b (108923993): eukaryotic translation initiation factor 2 subunit 1 [K03237]
108919757: cAMP-dependent protein kinase catalytic subunit alpha-like [K04345; EC 2.7.11.11]
prkacba (108923518): cAMP-dependent protein kinase catalytic subunit beta isoform X1 [K04345; EC 2.7.11.11]
prkacbb (108935274): cAMP-dependent protein kinase catalytic subunit beta isoform X1 [K04345; EC 2.7.11.11]
prkacaa (108935762): cAMP-dependent protein kinase catalytic subunit alpha isoform X1 [K04345; EC 2.7.11.11]
raf1a (108925552): RAF proto-oncogene serine\/threonine-protein kinase-like isoform X1 [K04366; EC 2.7.11.1]
raf1b (108929807): RAF proto-oncogene serine/threonine-protein kinase isoform X1 [K04366; EC 2.7.11.1]
map2k1 (108926724): dual specificity mitogen-activated protein kinase kinase 1 isoform X1 [K04368; EC 2.7.12.2]
map2k2a (108919814): dual specificity mitogen-activated protein kinase kinase 2 [K04369; EC 2.7.12.2]
map2k2 (108921692): dual specificity mitogen-activated protein kinase kinase 2 isoform X1 [K04369; EC 2.7.12.2]
mapk1 (108920146): mitogen-activated protein kinase 1 [K04371; EC 2.7.11.24]
108933025: mitogen-activated protein kinase 1 [K04371; EC 2.7.11.24]
mapk3 (108941664): mitogen-activated protein kinase 1-like [K04371; EC 2.7.11.24]
108929745: serine/threonine-protein phosphatase 2A catalytic subunit alpha isoform-like [K04382; EC 3.1.3.16]
ppp2cb (108929931): serine/threonine-protein phosphatase 2A catalytic subunit beta isoform [K04382; EC 3.1.3.16]
108934452: serine/threonine-protein phosphatase 2A catalytic subunit alpha isoform [K04382; EC 3.1.3.16]
108938118: serine/threonine-protein phosphatase 2A catalytic subunit beta isoform-like [K04382; EC 3.1.3.16]
map3k7 (108929345): mitogen-activated protein kinase kinase kinase 7 isoform X1 [K04427; EC 2.7.11.25]
mapk8a (108918109): mitogen-activated protein kinase 8 isoform X1 [K04440; EC 2.7.11.24]
mapk8b (108918907): mitogen-activated protein kinase 8B isoform X1 [K04440; EC 2.7.11.24]
108934371: mitogen-activated protein kinase 9-like isoform X1 [K04440; EC 2.7.11.24]
mapk10 (108935733): mitogen-activated protein kinase 10 isoform X1 [K04440; EC 2.7.11.24]
mapk9 (108936860): mitogen-activated protein kinase 9-like isoform X1 [K04440; EC 2.7.11.24]
akt1 (108919646): RAC-alpha serine/threonine-protein kinase [K04456; EC 2.7.11.1]
108921701: RAC-beta serine\/threonine-protein kinase [K04456; EC 2.7.11.1]
akt2 (108927252): RAC-beta serine\/threonine-protein kinase-like [K04456; EC 2.7.11.1]
akt3a (108932833): RAC-gamma serine/threonine-protein kinase [K04456; EC 2.7.11.1]
ins (108934283): insulin [K04526]
bcl2l1 (108925659): bcl-2-like protein 1 [K04570]
bcl2l1 (108926435): bcl-2-like protein 1 [K04570]
108929977: ribosomal protein S6 kinase beta-2-like [K04688; EC 2.7.11.1]
rps6kb1a (108936143): ribosomal protein S6 kinase beta-1 [K04688; EC 2.7.11.1]
108938263: ribosomal protein S6 kinase beta-1-like isoform X1 [K04688; EC 2.7.11.1]
cflara (108942112): CASP8 and FADD-like apoptosis regulator isoform X1 [K04724]
itpr1b (108923394): inositol 1,4,5-triphosphate receptor type 1 [K04958]
108936961: inositol 1,4,5-triphosphate receptor type 1 [K04958]
igf1ra (108926605): insulin-like growth factor 1 receptor isoform X1 [K05087; EC 2.7.10.1]
108941092: insulin-like growth factor 1 receptor [K05087; EC 2.7.10.1]
tbk1 (108931981): serine/threonine-protein kinase TBK1 [K05410; EC 2.7.11.10]
108923432: protein kinase C delta type-like [K06068; EC 2.7.11.13]
108936999: protein kinase C delta type-like [K06068; EC 2.7.11.13]
pdpk1 (108923949): 3-phosphoinositide-dependent protein kinase 1 [K06276; EC 2.7.11.1]
lamp2 (108923170): lysosome-associated membrane glycoprotein 2 isoform X1 [K06528]
108931031: lysosome-associated membrane glycoprotein 2-like [K06528]
lamp1a (108938613): lysosome-associated membrane glycoprotein 1 [K06528]
prkaa2 (108923517): 5'-AMP-activated protein kinase catalytic subunit alpha-2 isoform X1 [K07198; EC 2.7.11.31]
prkaa1 (108924948): 5'-AMP-activated protein kinase catalytic subunit alpha-1 [K07198; EC 2.7.11.31]
mtor (108931071): serine/threonine-protein kinase mTOR isoform X1 [K07203; EC 2.7.11.1]
rptor (108940088): regulatory-associated protein of mTOR isoform X1 [K07204]
108922678: tuberous sclerosis 1 [K07206]
tsc1a (108938614): tuberous sclerosis 1 [K07206]
tsc2 (108939799): tuberous sclerosis 2 [K07207]
108918197: Ras homolog enriched in brain [K07208]
rheb (108928021): Ras homolog enriched in brain [K07208]
108919871: serine\/threonine-protein kinase STK11-like [K07298; EC 2.7.11.1]
stk11 (108921657): serine\/threonine-protein kinase STK11 [K07298; EC 2.7.11.1]
camkk2 (108932973): calcium\/calmodulin-dependent protein kinase kinase 2 isoform X1 [K07359; EC 2.7.11.17]
kras (108926679): GTPase KRas isoform X1 [K07827]
108933921: GTPase KRas-like [K07827]
108941738: GTPase HRas-like [K07827]
114909046: GTPase KRas-like [K07827]
nras (108928283): GTPase NRas isoform X1 [K07828]
108934552: Ras-related protein R-Ras2 [K07830]
rras2 (108939317): Ras-related protein R-Ras2 [K07830]
rras (108941689): Ras-related protein R-Ras2 [K07830]
108941969: ras-related protein M-Ras isoform X1 [K07831]
108927106: ras-related protein ORAB-1 [K07874]
108933702: ras-related protein Rab-1A-like [K07874]
rab1ba (108934320): ras-related protein Rab-1A-like [K07874]
108918373: ras-related protein rab7-like isoform X1 [K07897; EC 3.6.5.2]
108923401: ras-related protein rab7 [K07897; EC 3.6.5.2]
108923564: ras-related protein rab7-like isoform X1 [K07897; EC 3.6.5.2]
rab7b (108929554): ras-related protein rab7-like [K07897; EC 3.6.5.2]
rab7a (108936966): ras-related protein rab7 [K07897; EC 3.6.5.2]
108931230: ras-related protein Rab-7b-like isoform X1 [K07898]
108921315: ras-related protein Rab-8A-like [K07901]
108930587: ras-related protein Rab-8A isoform X1 [K07901]
108920462: ras-related protein Rab-33B-like [K07920]
rab33b (108925732): ras-related protein Rab-33B [K07920]
rab33ba (108930832): ras-related protein Rab-33B-like [K07920]
108922825: ras-related protein Rab-39B [K07925]
108934078: ras-related protein Rab-39B isoform X1 [K07925]
mlst8 (108939761): target of rapamycin complex subunit LST8 [K08266]
hif1aa (108919562): hypoxia-inducible factor 1 alpha [K08268]
hif1al (108928738): hypoxia-inducible factor 1 alpha [K08268]
108921163: serine/threonine-protein kinase ULK2-like isoform X1 [K08269; EC 2.7.11.1]
ulk2 (108932341): serine/threonine-protein kinase ULK2 isoform X1 [K08269; EC 2.7.11.1]
ddit4 (108939641): DNA-damage-inducible transcript 4 [K08270]
108929082: autophagy-related protein 13-like isoform X3 [K08331]
108940917: autophagy-related protein 13-like [K08331]
pik3r4 (108937332): phosphoinositide 3-kinase regulatory subunit 4 [K08333; EC 2.7.11.1]
becn1 (108919917): beclin-1 isoform X1 [K08334]
atg12 (108924825): ubiquitin-like protein ATG12 isoform X1 [K08336]
atg7 (108929757): ubiquitin-like modifier-activating enzyme ATG7 [K08337]
atg5 (108937388): autophagy protein 5 [K08339]
gabarapa (108921738): gamma-aminobutyric acid receptor-associated protein [K08341]
gabarapb (108923113): gamma-aminobutyric acid receptor-associated protein-like [K08341]
108924838: gamma-aminobutyric acid receptor-associated protein-like 1 [K08341]
gabarapl2 (108926518): gamma-aminobutyric acid receptor-associated protein-like 2 [K08341]
atg4b (108921665): cysteine protease ATG4B isoform X1 [K08342; EC 3.4.22.-]
atg4a (108934308): cysteine protease ATG4A isoform X1 [K08342; EC 3.4.22.-]
atg4c (108935335): cysteine protease ATG4C isoform X1 [K08342; EC 3.4.22.-]
atg4da (108939785): cysteine protease ATG4D [K08342; EC 3.4.22.-]
atg3 (108933188): ubiquitin-like-conjugating enzyme ATG3 [K08343]
stx7l (108929122): syntaxin-7 [K08488]
stx17 (108940726): syntaxin-17 isoform X1 [K08491]
snap29 (108920162): synaptosomal-associated protein 29 [K08509]
108929934: vesicle-associated membrane protein 8-like [K08512]
vamp8 (108940365): vesicle-associated membrane protein 8 [K08512]
108934883: synaptobrevin homolog YKT6-like [K08516]
108940303: synaptobrevin homolog YKT6 [K08516]
ubc (108930049): polyubiquitin-C [K08770]
ubb (108936149): ubiquitin B/C [K08770]
ubc (114910717): ubiquitin B/C [K08770]
108925073: death-associated protein kinase 1-like isoform X1 [K08803; EC 2.7.11.1]
108925973: death-associated protein kinase 2-like [K08803; EC 2.7.11.1]
dapk3 (108930489): death-associated protein kinase 3 [K08803; EC 2.7.11.1]
108931746: death-associated protein kinase 2-like [K08803; EC 2.7.11.1]
dapk1 (108938557): death-associated protein kinase 1-like [K08803; EC 2.7.11.1]
dapk2 (108941158): death-associated protein kinase 2 isoform X2 [K08803; EC 2.7.11.1]
ern2 (108927413): serine/threonine-protein kinase/endoribonuclease IRE2 isoform X1 [K08852; EC 2.7.11.1, 3.1.26.-]
ern1 (108940180): serine/threonine-protein kinase/endoribonuclease IRE1 [K08852; EC 2.7.11.1, 3.1.26.-]
eif2ak3 (108921113): eukaryotic translation initiation factor 2-alpha kinase 3 [K08860; EC 2.7.11.1]
map1lc3cl (108925357): microtubule-associated proteins 1A/1B light chain 3C-like [K10435]
map1lc3b (108926513): microtubule-associated proteins 1A/1B light chain 3B [K10435]
108927145: microtubule-associated proteins 1A/1B light chain 3C-like [K10435]
map1lc3a (108929825): microtubule-associated proteins 1A/1B light chain 3A [K10435]
map1lc3c (108933659): microtubule-associated proteins 1A/1B light chain 3C [K10435]
birc6 (108918038): baculoviral IAP repeat-containing protein 6 isoform X1 [K10586; EC 2.3.2.23]
hmgb1a (108936270): high mobility group protein B1-like [K10802]
hmgb1b (108941932): high mobility group protein B1-like [K10802]
sh3glb1a (108927776): endophilin-B1-like [K11248]
sh3glb1b (108934942): endophilin-B1-like isoform X1 [K11248]
tank (108927882): TRAF family member-associated NF-kappa-B activator [K12650]
sqstm1 (108925413): sequestosome-1 isoform X1 [K14381]
bnip3 (108918895): BCL2/adenovirus E1B 19 kDa protein-interacting protein 3 [K15464]
108938622: BCL2/adenovirus E1B 19 kDa protein-interacting protein 3-like [K15464]
irs1 (108922166): insulin receptor substrate 1 isoform X1 [K16172]
akt1s1 (108941800): proline-rich AKT1 substrate 1 [K16184]
rraga (108925208): Ras-related GTP-binding protein A/B [K16185]
rragca (108919106): Ras-related GTP-binding protein C/D [K16186]
rragd (108921306): Ras-related GTP-binding protein C/D [K16186]
eif2ak4 (108928299): eIF-2-alpha kinase GCN2 isoform X1 [K16196; EC 2.7.11.1]
rb1cc1 (108937740): RB1-inducible coiled-coil protein 1 [K17589]
zfyve1 (108919631): zinc finger FYVE domain-containing protein 1 isoform X1 [K17603]
108928613: zinc finger FYVE domain-containing protein 1-like [K17603]
igbp1 (108931022): immunoglobulin-binding protein 1 [K17606]
atg10 (108930015): ubiquitin-like-conjugating enzyme ATG10 isoform X1 [K17888]
atg14 (108941454): beclin 1-associated autophagy-related key regulator [K17889]
108926822: autophagy-related protein 16-1 isoform X1 [K17890]
114909505: LOW QUALITY PROTEIN: autophagy-related protein 16-1-like [K17890]
atg2a (108925401): autophagy-related protein 2 homolog A isoform X1 [K17906]
atg2b (108941497): autophagy-related protein 2 homolog B isoform X2 [K17906]
atg9a (108918653): autophagy-related protein 9A [K17907]
atg9b (108937743): autophagy-related protein 9A-like [K17907]
108922570: WD repeat domain phosphoinositide-interacting protein 2-like [K17908]
108927193: WD repeat domain phosphoinositide-interacting protein 2 [K17908]
wipi1 (108940032): WD repeat domain phosphoinositide-interacting protein 1 isoform X1 [K17908]
ambra1b (108929067): activating molecule in BECN1-regulated autophagy protein 1 isoform X1 [K17985]
nbr1 (108928230): next to BRCA1 gene 1 protein isoform X1 [K17987]
108941751: next to BRCA1 gene 1 protein-like isoform X1 [K17987]
prkcq (108931662): protein kinase C theta type isoform X1 [K18052; EC 2.7.11.13]
108935967: protein kinase C theta type-like [K18052; EC 2.7.11.13]
mtmr4 (108921496): myotubularin-related protein 4 isoform X1 [K18082; EC 3.1.3.48, 3.1.3.64, 3.1.3.95]
mtmr3 (108921909): myotubularin-related protein 3 isoform X1 [K18082; EC 3.1.3.48, 3.1.3.64, 3.1.3.95]
108932977: myotubularin-related protein 3-like [K18082; EC 3.1.3.48, 3.1.3.64, 3.1.3.95]
mtmr14 (108918301): myotubularin-related protein 14 isoform X1 [K18086; EC 3.1.3.64, 3.1.3.95]
rubcn (108921443): run domain Beclin-1-interacting and cysteine-rich domain-containing protein isoform X1 [K19330]
108940479: run domain Beclin-1-interacting and cysteine-rich domain-containing protein-like isoform X1 [K19330]
atg101 (108936111): autophagy-related protein 101 [K19730]
108931960: optineurin-like isoform X1 [K19946]
vps11 (108935994): vacuolar protein sorting-associated protein 11 homolog [K20179]
vps16 (108922306): vacuolar protein sorting-associated protein 16 homolog [K20180]
vps18 (108919367): vacuolar protein sorting-associated protein 18 homolog [K20181]
vps33a (108934752): vacuolar protein sorting-associated protein 33A [K20182]
vps39 (108919652): vam6/Vps39-like protein isoform X1 [K20183]
vps41 (108926167): vacuolar protein sorting-associated protein 41 homolog [K20184]
deptor (108940710): DEP domain-containing mTOR-interacting protein isoform X1 [K20402]
atg16l2 (108933448): autophagy-related protein 16-2-like isoform X1 [K20868]
supt20h (108936208): transcription factor SPT20 homolog isoform X1 [K21245]
nrbf2b (108939630): nuclear receptor-binding factor 2 [K21246]
tp53inp2b (108937018): tumor protein p53-inducible nuclear protein 2 [K21247]
108937815: tumor protein p53-inducible nuclear protein 2 [K21247]
vmp1 (108936144): vacuole membrane protein 1 [K21248]
uvrag (108936070): UV radiation resistance-associated gene protein [K21249]
tax1bp1b (108927410): tax1-binding protein 1 homolog B-like [K21347]
tax1bp1a (108933403): tax1-binding protein 1 homolog B isoform X1 [K21347]
calcoco2 (108918811): calcium-binding and coiled-coil domain-containing protein 2 isoform X1 [K21348]
ulk1 (108921936): serine/threonine-protein kinase ULK1 [K21357; EC 2.7.11.1]
wdfy3 (108925072): WD repeat and FYVE domain-containing protein 3 isoform X1 [K22262]
wdfy3 (108938560): WD repeat and FYVE domain-containing protein 3-like isoform X1 [K22262]
wdr45 (108923570): WD repeat domain phosphoinositide-interacting protein 4 [K22991]
wdr45b (108939775): WD repeat domain phosphoinositide-interacting protein 3 [K22991]
plekhm1 (108924849): pleckstrin homology domain-containing family M member 1 [K23282]
c9orf72 (108918143): guanine nucleotide exchange C9orf72 homolog [K23609]
wdr41 (108924954): WD repeat-containing protein 41 [K23610]
108926127: guanine nucleotide exchange protein smcr8a-like [K23611]
108941779: guanine nucleotide exchange protein smcr8a-like [K23611]
epg5 (108927528): ectopic P granules protein 5 homolog isoform X1 [K23883]
gorasp2 (108920215): Golgi reassembly-stacking protein [K26797]
gorasp1a (108928024): Golgi reassembly-stacking protein [K26797]
